A KEGG organism pathway
Organism: Pseudomonas oryziphila (Prokaryotes > Bacteria > other Gammaproteobacteria > Pseudomonas)
Genes are placed on KEGG's reference pathway by orthology. The organism may not use every step.

## Genes
EJA05_05080: D-alanine--D-alanine ligase [K01921; EC 6.3.2.4]
alr (EJA05_27425): alanine racemase [K01775; EC 5.1.1.1]
EJA05_05050: UDP-N-acetylmuramoyl-tripeptide--D-alanyl-D-alanine ligase [K01929; EC 6.3.2.10]
EJA05_05055: phospho-N-acetylmuramoyl-pentapeptide-transferase [K01000; EC 2.7.8.13]
murG (EJA05_05070): undecaprenyldiphospho-muramoylpentapeptide beta-N-acetylglucosaminyltransferase [K02563; EC 2.4.1.227]

Name of this pathway: Vancomycin resistance - Pseudomonas oryziphila
KEGG pathway pory01502
Class: Human Diseases > Drug resistance: antimicrobial

Vancomycin (VCM) is a glycopeptide antibiotic agent that inhibits the synthesis of peptidolgycan in the production of bacterial cell walls. It is active in most Gram-positive bacteria and acts by binding to the D-Ala-D-Ala C-terminus of pentapeptide, thus blocking the addition of subunits to the peptidoglycan backbone. The resistance to VCM was first described among enterococci in the late 1980s in Europe. Subsequently, vancomycin-resistant enteococci (VRE) have been observed in many countries. The genes encoding resistance are carried on plasmids that can tranfer themselves from cell to cell and on tranponsons that can jump from plamids to the chromosome. Up to now, at least six resistance operon types are characterized, namely VanA, VanB, VanC, VanD, VanE and VanG. The VanA and VanB operons are detected on plasmids or in the chromosome, whereas the rest are found in the chromosome. In addition, Streptomyces, which is non-pathogenic, non-glycopeptide-producing actinomycete, also shows high-level resistance to VCM. In Streptomyces, novel genes (vanK and vanJ) are characterized with no counterparts found in the resistance clusters of pathogenic bacteria. The expression of vancomycin resistance pathway is induced by the VanS-VanR two component system, and D-Ala-D-Lac or D-Ala-D-Ser dipsipeptides are formed in place of D-Ala-D-Ala dipeptide. Thus, VCM cannot bind to pentadepsipeptide[D-Lac] or pentadepsipeptide[D-Ser]. The D-Ala-D-Lac variation shows high levels of resistance to VCM, especially in VanA type, wheras the D-Ala-D-Ser variation shows low levels of resistance. The modified pepidoglycan can interact with cross-linking enzymes (PBPs), thus cell wall is successfully formed.
